Pathway: Nicotinate and nicotinamide metabolism - Prunus persica (peach)
KEGG pathway pper00760
Organism: Prunus persica (peach) (Eukaryotes > Plants > Eudicots > Rose family)
Projected from a reference pathway through KEGG orthologs, so not all of it need apply to this organism.
Class: Metabolism > Metabolism of cofactors and vitamins

## NAD biosynthesis, aspartate => quinolinate => NAD (module M00115, complete in this genome)
1) L-Aspartate => Iminoaspartate. L-Aspartate + Oxygen <=> Iminoaspartate + Hydrogen peroxide (R00481, EC 1.4.3.16). Catalysed by L-aspartate oxidase: 18783016.
2) Iminoaspartate => Quinolinate. Quinolinate + 2 H2O + Orthophosphate <=> Iminoaspartate + Glycerone phosphate (R04292, EC 2.5.1.72). Catalysed by quinolinate synthase: 18775689.
3) Quinolinate => Nicotinate D-ribonucleotide. Nicotinate D-ribonucleotide + Diphosphate + CO2 <=> Quinolinate + 5-Phospho-alpha-D-ribose 1-diphosphate (R03348, EC 2.4.2.19). Catalysed by nicotinate-nucleotide pyrophosphorylase (carboxylating): 18791869.
4) Nicotinate D-ribonucleotide <=> Deamino-NAD+. ATP + Nicotinate D-ribonucleotide <=> Diphosphate + Deamino-NAD+ (R03005, EC 2.7.7.1, 2.7.7.18). Catalysed by nicotinamide mononucleotide adenylyltransferase: 18784451, 18778624.
5) Deamino-NAD+ => NAD+. ATP + Deamino-NAD+ + L-Glutamine + H2O <=> AMP + Diphosphate + NAD+ + L-Glutamate (R00257, EC 6.3.5.1). Catalysed by NAD+ synthase (glutamine-hydrolysing): 18777896.

## Further reactions
* Nicotinate D-ribonucleotide <=> Nicotinate. Nicotinate D-ribonucleotide + Diphosphate + ADP + Orthophosphate <=> Nicotinate + 5-Phospho-alpha-D-ribose 1-diphosphate + ATP + H2O + H+ (R01724, EC 6.3.4.21). Catalysed by nicotinate phosphoribosyltransferase: 18771574.
* Nicotinate D-ribonucleotide => Nicotinate D-ribonucleoside. Nicotinate D-ribonucleotide + H2O <=> Nicotinate D-ribonucleoside + Orthophosphate (R03346, EC 3.1.3.5, 3.1.3.-). Catalysed by 5'/3'-nucleotidase: 18771206, 18783084, 18790958; pyrimidine and pyridine-specific 5'-nucleotidase: 18788033.
* Nicotinate D-ribonucleoside => Nicotinate. Nicotinate D-ribonucleoside + H2O <=> Nicotinate + D-Ribose (R10046, EC 3.2.2.3). Catalysed by uridine nucleosidase: 18770842, 18770778.
* Deamino-NAD+ => Nicotinate D-ribonucleotide. Deamino-NAD+ + H2O <=> AMP + Nicotinate D-ribonucleotide (R03004, EC 3.6.1.22, 3.6.1.9). Catalysed by ectonucleotide pyrophosphatase/phosphodiesterase family member 1/3: 18769243; NAD+ diphosphatase: 18769390; ADP-ribose/NAD+ diphosphatase: 18783652, 18781048, 18781123.
* NAD+ => Nicotinamide D-ribonucleotide. NAD+ + H2O <=> AMP + Nicotinamide D-ribonucleotide (R00103, EC 3.6.1.22, 3.6.1.9). Catalysed by ectonucleotide pyrophosphatase/phosphodiesterase family member 1/3: 18769243; NAD+ diphosphatase: 18769390; ADP-ribose/NAD+ diphosphatase: 18783652, 18781048, 18781123.
* Nicotinamide D-ribonucleotide <=> NAD+. ATP + Nicotinamide D-ribonucleotide <=> Diphosphate + NAD+ (R00137, EC 2.7.7.1, 2.7.7.18). Catalysed by nicotinamide mononucleotide adenylyltransferase: 18784451, 18778624.
* NAD+ => NADP+. ATP + NAD+ <=> ADP + NADP+ (R00104, EC 2.7.1.23). Catalysed by NAD+ kinase: 18779215, 18779764, 18780348, 18793396.
* NAD+ => Nicotinamide. NAD+ + Histone N6-acetyl-L-lysine + H2O <=> Nicotinamide + Histone-L-lysine + O-Acetyl-ADP-ribose + H+ (R10633, EC 2.3.1.286). Catalysed by NAD-dependent protein deacetylase/lipoamidase sirtuin 4: 18779032; NAD-dependent protein deacetylase sirtuin 6: 18780136.
* NAD+ => Nicotinamide. NAD+ + Protein N6-acetyl-L-lysine + H2O <=> Nicotinamide + Protein lysine + O-Acetyl-ADP-ribose + H+ (R10634, EC 2.3.1.286). Catalysed by NAD-dependent protein deacetylase/lipoamidase sirtuin 4: 18779032; NAD-dependent protein deacetylase sirtuin 6: 18780136.
* Nicotinamide D-ribonucleotide => Nicotinamide-beta-riboside. Nicotinamide D-ribonucleotide + H2O <=> Nicotinamide-beta-riboside + Orthophosphate (R02323, EC 3.1.3.5, 3.1.3.-). Catalysed by 5'/3'-nucleotidase: 18771206, 18783084, 18790958; pyrimidine and pyridine-specific 5'-nucleotidase: 18788033.
* Nicotinamide-beta-riboside => Nicotinamide. Nicotinamide-beta-riboside + H2O <=> Nicotinamide + D-Ribose (R01273, EC 3.2.2.3). Catalysed by uridine nucleosidase: 18770842, 18770778.

## Modules complete in this genome
* NAD biosynthesis, aspartate => quinolinate => NAD (M00115)
